L-alanine degradation via transaminase pathway in Filobasidium floriforme

Class: Amino-acid degradation. Proteins placed by automatic annotation (unreviewed entries).

Other members. Genes: FFLO_04615 (A0A8K0JIM4)
